Organism: Paracoccus yeei. Proteins placed by automatic annotation (unreviewed entries).

Sub-pathway: CO(2) and NH(3) from urea (urease route)
Step 1 of 1: urease (EC 3.5.1.5). Genes: ureA (A6J80_00230, A0A1V0GMA2), ureC (A6J80_00240, A0A1V0GMC1), ureB (A6J80_00235, A0A1V0GMC8)
  urea + 2 H2O + H(+) = hydrogencarbonate + 2 NH4(+) [RHEA:20557]

Pathway: urea degradation (nitrogen metabolism) in Paracoccus yeei.
